AGORA2 Corynebacterium ulcerans BR AD22: Cholesterol metabolism
Organism: Corynebacterium ulcerans BR AD22
4 reactions and 6 genes.

reaction | equation | compartment | EC | gene rule | PMID
Dimethylallyltranstransferase | Dimethylallyl diphosphate + Isopentenyl diphosphate → Geranyl diphosphate + Diphosphate | cytosol | 2.5.1.1 | unknown genes and CULC22_RS07715 and unknown gene | -
Geranyltranstransferase | Geranyl diphosphate + Isopentenyl diphosphate → Farnesyl diphosphate + Diphosphate | cytosol | 2.5.1.10 | CULC22_RS01760 or (unknown gene and CULC22_RS07715 and unknown genes | -
Farnesyltranstransferase | Farnesyl diphosphate + Isopentenyl diphosphate → 2-trans,6-trans,10-trans-geranylgeranyl diphosphate(3-) + Diphosphate | cytosol | 2.5.1.29 | CULC22_RS01760 or CULC22_RS07715 or (WP_048517546.1 or CULC22_RS11770) | -
Squalene epoxidase (nad[c]) | H+ + NADH + O2 + squalene → (S)-2,3-epoxysqualene + H2O + NAD+ | cytosol | - | WP_013912572.1 or WP_013911033.1 | -

Genes: CULC22_RS07715, CULC22_RS01760, WP_048517546.1, CULC22_RS11770, WP_013912572.1, WP_013911033.1